Protein biosynthesis > aminoacyl-tRNA synthetase activities > glutamyl-tRNA-dependent amidotransferase complex
Olea europaea, MapMan bin assignment (PLAZA 5.0)

Identifier: 17.2.8
Parent bin: Protein biosynthesis > aminoacyl-tRNA synthetase activities
Child terms with annotated genes: Protein biosynthesis > aminoacyl-tRNA synthetase activities > glutamyl-tRNA-dependent amidotransferase complex > component GatA (1); Protein biosynthesis > aminoacyl-tRNA synthetase activities > glutamyl-tRNA-dependent amidotransferase complex > component GatB (1); Protein biosynthesis > aminoacyl-tRNA synthetase activities > glutamyl-tRNA-dependent amidotransferase complex > component GatC (1)

Protein biosynthesis > aminoacyl-tRNA synthetase activities > glutamyl-tRNA-dependent amidotransferase complex > component GatA (1):
- Oeu032122.1

Protein biosynthesis > aminoacyl-tRNA synthetase activities > glutamyl-tRNA-dependent amidotransferase complex > component GatB (1):
Oeu059392.1

Protein biosynthesis > aminoacyl-tRNA synthetase activities > glutamyl-tRNA-dependent amidotransferase complex > component GatC (1):
Oeu011793.1
